Organism: Pseudoxanthomonas wuyuanensis. Proteins placed by automatic annotation (unreviewed entries).

Sub-pathway: (4-hydroxyphenyl)pyruvate from prephenate (NAD(+) route)
Step 1 of 1: prephenate dehydrogenase (EC 1.3.1.12). Genes: SAMN06296416_101572 (A0A286CY47)
  prephenate + NAD(+) = 3-(4-hydroxyphenyl)pyruvate + CO2 + NADH [RHEA:13869]

Pathway: L-tyrosine biosynthesis (amino-acid biosynthesis) in Pseudoxanthomonas wuyuanensis.
